Riboflavin metabolism - Pendulispora rubella
KEGG pathway prue00740
Organism: Pendulispora rubella (Prokaryotes > Bacteria > Myxococcota > Pendulispora)
Derived from the reference map by orthology, which does not show that the pathway is active here.
Class: Metabolism > Metabolism of cofactors and vitamins

Riboflavin biosynthesis, plants and bacteria, GTP => riboflavin/FMN/FAD (module M00125, partly present)
Step 1: GTP => 2,5-Diamino-6-(5-phospho-D-ribosylamino)pyrimidin-4(3H)-one. GTP + 4 H2O <=> Formate + 2,5-Diamino-6-(5-phospho-D-ribosylamino)pyrimidin-4(3H)-one + 2 Orthophosphate (R00425, EC 3.5.4.25). Catalysed by GTP cyclohydrolase II: ribA (LVJ94_38995); 3,4-dihydroxy 2-butanone 4-phosphate synthase / GTP cyclohydrolase II: ribB (LVJ94_35520).
Step 2: 2,5-Diamino-6-(5-phospho-D-ribosylamino)pyrimidin-4(3H)-one => 5-Amino-6-(5'-phosphoribosylamino)uracil. 2,5-Diamino-6-(5-phospho-D-ribosylamino)pyrimidin-4(3H)-one + H2O <=> 5-Amino-6-(5'-phosphoribosylamino)uracil + Ammonia (R03459, EC 3.5.4.26). Catalysed by diaminohydroxyphosphoribosylaminopyrimidine deaminase / 5-amino-6-(5-phosphoribosylamino)uracil reductase: ribD (LVJ94_12730).
Step 3: 5-Amino-6-(5'-phosphoribosylamino)uracil => 5-Amino-6-(5'-phospho-D-ribitylamino)uracil. 5-Amino-6-(5'-phospho-D-ribitylamino)uracil + NADP+ <=> 5-Amino-6-(5'-phosphoribosylamino)uracil + NADPH + H+ (R03458, EC 1.1.1.193). Catalysed by diaminohydroxyphosphoribosylaminopyrimidine deaminase / 5-amino-6-(5-phosphoribosylamino)uracil reductase: ribD.
Step 4: 5-Amino-6-(5'-phospho-D-ribitylamino)uracil => 5-Amino-6-(1-D-ribitylamino)uracil. Reaction R07280. No gene is listed for this step.
Step 5: New starting compound: D-Ribulose 5-phosphate => L-3,4-Dihydroxybutan-2-one 4-phosphate. D-Ribulose 5-phosphate <=> L-3,4-Dihydroxybutan-2-one 4-phosphate + Formate (R07281, EC 4.1.99.12). Catalysed by 3,4-dihydroxy 2-butanone 4-phosphate synthase / GTP cyclohydrolase II: ribB.
Step 6: 5-Amino-6-(1-D-ribitylamino)uracil + L-3,4-Dihydroxybutan-2-one 4-phosphate => 6,7-Dimethyl-8-(D-ribityl)lumazine. 5-Amino-6-(1-D-ribitylamino)uracil + L-3,4-Dihydroxybutan-2-one 4-phosphate <=> 6,7-Dimethyl-8-(D-ribityl)lumazine + 2 H2O + Orthophosphate (R04457, EC 2.5.1.78). Catalysed by 6,7-dimethyl-8-ribityllumazine synthase: ribH (LVJ94_35525).
Step 7: 6,7-Dimethyl-8-(D-ribityl)lumazine => Riboflavin. 2 6,7-Dimethyl-8-(D-ribityl)lumazine <=> Riboflavin + 5-Amino-6-(1-D-ribitylamino)uracil (R00066, EC 2.5.1.9). Catalysed by riboflavin synthase: LVJ94_35515.
Step 8: Riboflavin => FMN. ATP + Riboflavin <=> ADP + FMN (R00549, EC 2.7.1.26). Catalysed by riboflavin kinase / FMN adenylyltransferase: LVJ94_38980.
Step 9: FMN => FAD. ATP + FMN <=> Diphosphate + FAD (R00161, EC 2.7.7.2). Catalysed by riboflavin kinase / FMN adenylyltransferase: LVJ94_38980.

Further reactions
* Dimethylallyl phosphate + Reduced FMN => Prenylated FMNH2. Dimethylallyl phosphate + Reduced FMN <=> Prenylated FMNH2 + Orthophosphate (R11225, EC 2.5.1.129). Catalysed by flavin prenyltransferase: LVJ94_36190.
* FMN => Reduced FMN. Reduced FMN + NADP+ <=> FMN + NADPH + H+ (R05706, EC 1.5.1.38). Catalysed by FMN reductase: LVJ94_43080.
